L-ascorbate biosynthesis in Actinomadura pelletieri DSM 43383

Class: Cofactor biosynthesis. Proteins placed by automatic annotation (unreviewed entries).

Other members. Genes: BZB76_5898 (A0A495QAS1)
